One subsystem of AGORA2 Prevotella melaninogenica D18, a genome-scale metabolic model of Prevotella melaninogenica D18, version 2.01: 7 reactions and 2 genes.
Reactions are grouped by the subsystem they have in other AGORA2 strains.

1. Cobinamide adenyltransferase, EC 2.5.1.17
   ATP + Cobinamide + H+ ⇌ Adenosyl cobinamide + triphosphate(5-)  (cytoplasm)

2. Adenosyl cobinamide kinase, EC 2.7.1.156
   Adenosyl cobinamide + ATP → Adenosyl cobinamide phosphate + ADP + H+  (cytoplasm)

3. Adenosyl cobinamide phosphate guanyltransferase, EC 2.7.1.156
   Adenosyl cobinamide phosphate + GTP + H+ → Adenosine-GDP-cobinamide + Diphosphate  (cytoplasm)

4. Adenosylcobalamin 5-phosphate synthase, EC 3.1.3.73
   Adenosine-GDP-cobinamide + N1-(alpha-D-ribosyl)-5,6-dimethylbenzimidazole → Adenosylcobalamin + GMP + H+  (cytoplasm)

5. Oxygen Independent coproporphyrinogen-III oxidase, EC 1.3.99.22
   2 S-Adenosyl-L-methionine + Coproporphyrinogen III → 2 CO2 + 2 5-Deoxyadenosine + 2 L-methionine + Protoporphyrinogen IX  (cytoplasm)
   Genes: HMPREF0660_RS00320

6. cob(I)yrinic acid a,c-diamide adenosyltransferase, EC 2.5.1.17
   ATP + Cob(I)yrinate a,c diamide + H+ → Adenosyl cobyrinate diamide + triphosphate(5-)  (cytoplasm)
   Genes: 575612.3.2241_31.peg

7. alpha-ribazole 5-phosphate phosphatase, EC 3.1.3.-
   N1-(5-Phospho-alpha-D-ribosyl)-5,6-dimethylbenzimidazole + H2O → phosphate + N1-(alpha-D-ribosyl)-5,6-dimethylbenzimidazole  (cytoplasm)

Subsystem: Vitamin B12 metabolism